Protein lipoylation via endogenous pathway in Rhodoplanes serenus

Class: Protein modification. Proteins placed by automatic annotation (unreviewed entries).

Sub-pathway: protein N(6)-(lipoyl)lysine from octanoyl-[acyl-carrier-protein]
Step 1 of 2: lipoyl(octanoyl) transferase (EC 2.3.1.181). Genes: lipB (RHODGE_RHODGE_03945, A0A447CZN5)
  octanoyl-[ACP] + L-lysyl-[protein] = N(6)-octanoyl-L-lysyl-[protein] + holo-[ACP] + H(+) [RHEA:17665]
Step 2 of 2: lipoyl synthase (EC 2.8.1.8). Genes: lipA (RHODGE_RHODGE_04569, A0A447D1F8)
  [[Fe-S] cluster scaffold protein carrying a second [4Fe-4S](2+) cluster] + N(6)-octanoyl-L-lysyl-[protein] + 2 oxidized [2Fe-2S]-[ferredoxin] + 2 S-adenosyl-L-methionine + 4 H(+) = [[Fe-S] cluster scaffold protein] + N(6)-[(R)-dihydrolipoyl]-L-lysyl-[protein] + 4 Fe(3+) + 2 hydrogen sulfide + 2 5'-deoxyadenosine + 2 L-methionine + 2 reduced [2Fe-2S]-[ferredoxin] [RHEA:16585]
